D-glucarate degradation in Actinacidiphila guanduensis

Class: Carbohydrate acid metabolism. Proteins placed by automatic annotation (unreviewed entries).

Sub-pathway: 2,5-dioxopentanoate from D-glucarate
Step 2 of 2: 5-dehydro-4-deoxyglucarate dehydratase (EC 4.2.1.41). Genes: SAMN05216259_105450 (A0A1H0E2H5)
  5-dehydro-4-deoxy-D-glucarate + H(+) = 2,5-dioxopentanoate + CO2 + H2O [RHEA:24608]
